D-ribose degradation in Deinococcus indicus

Class: Carbohydrate metabolism. Proteins placed by automatic annotation (unreviewed entries).

Sub-pathway: D-ribose 5-phosphate from beta-D-ribopyranose
Step 2 of 2: ribokinase (EC 2.7.1.15). Genes: rbsK (CBQ26_01605, A0A246BSD7)
  D-ribose + ATP = D-ribose 5-phosphate + ADP + H(+) [RHEA:13697]
